ethylene glycol biosynthesis (engineered) in Hypericibacter adhaerens
Subsystem of Hypericibacter-adhaerens (paromita98/RECONSTRUCTION-OF-GENOME-SCALE-METABOLIC-MODEL), a genome-scale metabolic model of Hypericibacter adhaerens. It holds 7 reactions and 3 genes.

reaction | equation | compartment | EC | gene rule | PMID
Ethanol:NADP+ oxidoreductase | NADP + Ethanol <-> H+ + NADPH + Acetaldehyde | cytosol | 1.1.1.2 | NZ_CP042582_1_2697268_2696261 | -
Glycerol:NADP+ oxidoreductase | NADP + Glycerol <-> H+ + NADPH + D-Glyceraldehyde | cytosol | 1.1.1.21, 1.1.1.139 | NZ_CP042582_1_2697268_2696261 or NZ_CP042582_1_4538686_4539510 or NZ_CP042582_1_4682220_4681402 | -
2-dehydro-3-deoxy-L-pentonate glycolaldehyde-lyase (pyruvate-forming) | 2-Dehydro-3-deoxy-L-pentonate <-> Pyruvate + Glycolaldehyde | cytosol | 4.1.2.28 | - | -
2-dehydro-3-deoxy-D-pentonate glycolaldehyde-lyase (pyruvate-forming) | 2-Dehydro-3-deoxy-D-xylonate <-> Pyruvate + Glycolaldehyde | cytosol | 4.1.2.28 | - | -
D-Xylonate hydro-lyase | D-Xylonate -> H2O + 2-Dehydro-3-deoxy-D-xylonate | cytosol | 4.2.1.82 | - | -
indole-3-ethanol:NADP+ oxidoreductase | NADP + Tryptophol <-> H+ + NADPH + Indoleacetaldehyde | cytosol | 1.1.1.2 | NZ_CP042582_1_2697268_2696261 | -
6-Hydroxyhexanoate:NADP+ oxidoreductase | NADP + 6-Hydroxyhexanoate <-> H+ + NADPH + 6-Oxohexanoate | cytosol | 1.1.1.2 | NZ_CP042582_1_2697268_2696261 | -